AGORA2 Enterobacter cloacae ERR2221156: Vitamin B12 metabolism
Organism: Enterobacter cloacae ERR2221156
12 reactions and 5 genes.

- ATP + Cobinamide + proton <-> Adenosyl cobinamide + triphosphate(5-) in the cytosol. Cobinamide adenyltransferase (EC 2.5.1.17), encoded by ERR2221156.contigs.RAST.CDS.3562.
- Adenosyl cobinamide + ATP -> Adenosyl cobinamide phosphate + ADP + proton in the cytosol. Adenosyl cobinamide kinase (EC 2.7.1.156), no gene assigned.
- Adenosyl cobinamide phosphate + GTP + proton -> Adenosine-GDP-cobinamide + Diphosphate in the cytosol. Adenosyl cobinamide phosphate guanyltransferase (EC 2.7.1.156), no gene assigned.
- Adenosine-GDP-cobinamide + N1-(alpha-D-ribosyl)-5,6-dimethylbenzimidazole -> Adenosylcobalamin + GMP + proton in the cytosol. Adenosylcobalamin 5-phosphate synthase (EC 3.1.3.73), no gene assigned.
- 2 S-Adenosyl-L-methionine + Coproporphyrinogen III -> 2 Carbon dioxide + 2 5-Deoxyadenosine + 2 L-methionine + Protoporphyrinogen IX in the cytosol. Oxygen Independent coproporphyrinogen-III oxidase (EC 1.3.99.22), encoded by ERR2221156.contigs.RAST.CDS.2406.
- 3 Fumarate + Protoporphyrinogen IX -> Protoporphyrin + 3 Succinate in the cytosol. protoporphyrinogen oxidase (anaerobic) (EC 1.3.3.4), encoded by ERR2221156.contigs.RAST.CDS.466.
- ATP + Cob(I)yrinate a,c diamide + proton -> Adenosyl cobyrinate diamide + triphosphate(5-) in the cytosol. cob(I)yrinic acid a,c-diamide adenosyltransferase (EC 2.5.1.17), encoded by ERR2221156.contigs.RAST.CDS.3562.
- N1-(5-Phospho-alpha-D-ribosyl)-5,6-dimethylbenzimidazole + Water -> hydrogenphosphate + N1-(alpha-D-ribosyl)-5,6-dimethylbenzimidazole in the cytosol. alpha-ribazole 5-phosphate phosphatase (EC 3.1.3.-), no gene assigned.
- S-Adenosyl-L-methionine + Uroporphyrinogen III <-> S-Adenosyl-L-homocysteine + proton + Precorrin 1 in the cytosol. S adenosyl L methionine uroporphyrinogen III C methyltransferase, encoded by ERR2221156.contigs.RAST.CDS.3374 or ERR2221156.contigs.RAST.CDS.427.
- S-Adenosyl-L-methionine + Precorrin 1 <-> S-Adenosyl-L-homocysteine + dihydrosirohydrochlorin in the cytosol. S adenosyl L methionine precorrin 1 C methyltransferase, encoded by ERR2221156.contigs.RAST.CDS.427 or ERR2221156.contigs.RAST.CDS.3374.
- dihydrosirohydrochlorin + Nicotinamide adenine dinucleotide -> proton + Nicotinamide adenine dinucleotide - reduced + sirohydrochlorin in the cytosol. sirohydrochlorin dehydrogenase (NAD) (EC 1.3.1.76, 2.1.1.107), no gene assigned.
- Fe2+ + sirohydrochlorin -> 3 proton + Siroheme in the cytosol. sirohydrochlorin ferrochelatase (EC 2.1.1.107, 1.3.1.76, 4.99.1.4), encoded by ERR2221156.contigs.RAST.CDS.427 or ERR2221156.contigs.RAST.CDS.3374.